Lipoprotein biosynthesis (diacylglyceryl transfer) in Parolsenella catena

Class: Protein modification. Proteins placed by automatic annotation (unreviewed entries).

Member: phosphatidylglycerol--prolipoprotein diacylglyceryl transferase (EC 2.5.1.145). Genes: lgt (Pcatena_03360, A0A3G9K7M7)
  L-cysteinyl-[prolipoprotein] + a 1,2-diacyl-sn-glycero-3-phospho-(1'-sn-glycerol) = an S-1,2-diacyl-sn-glyceryl-L-cysteinyl-[prolipoprotein] + sn-glycerol 1-phosphate + H(+) [RHEA:56712]
